Organism: Fluviicola chungangensis. Proteins placed by automatic annotation (unreviewed entries).

Sub-pathway: ADP-L-glycero-beta-D-manno-heptose from D-glycero-beta-D-manno-heptose 7-phosphate
Step 4 of 4: ADP-glyceromanno-heptose 6-epimerase (EC 5.1.3.20). Genes: rfaD (FO442_14275, A0A556MNW4)
  ADP-D-glycero-beta-D-manno-heptose = ADP-L-glycero-beta-D-manno-heptose [RHEA:17577]

Pathway: ADP-L-glycero-beta-D-manno-heptose biosynthesis (nucleotide-sugar biosynthesis) in Fluviicola chungangensis.
